Target: Arhgdig
Organism: Mus musculus (translated from human by orthology)
Evidence: text mining, prediction, high-throughput screens or automatic expansion of pathway diagrams; not curated as such by hand
Identifier: Q62160
Protein name: Rho GDP-dissociation inhibitor 3

Text-mined or predicted regulation:
1. Transcription factors without a cited paper, each regulates transcription of Arhgdig: Ctcf, Egr1, Fos, Tfap2c [PAZAR, DoRothEA confidence D]; E2f4 [RegNetwork, TRED, DoRothEA confidence D]; Mbd2 [ReMap, DoRothEA confidence D]